Organism: Cryobacterium serini. Proteins placed by automatic annotation (unreviewed entries).

Sub-pathway: UDP from UMP (UMPK route)
Step 1 of 1: UMP kinase (EC 2.7.4.22). Genes: pyrH (E3T51_05900, A0A4R9BQ69)
  UMP + ATP = UDP + ADP [RHEA:24400]

Sub-pathway: CTP from UDP
Step 2 of 2: CTP synthase (glutamine hydrolyzing) (EC 6.3.4.2). Genes: pyrG (E3T51_00065, A0A4R9BWL2)
  UTP + L-glutamine + ATP + H2O = CTP + L-glutamate + ADP + phosphate + 2 H(+) [RHEA:26426]
  L-glutamine + H2O = L-glutamate + NH4(+) [RHEA:15889]
  UTP + NH4(+) + ATP = CTP + ADP + phosphate + 2 H(+) [RHEA:16597]

Pathway: CTP biosynthesis via de novo pathway (pyrimidine metabolism) in Cryobacterium serini.
